Amino Acid Metabolism in Rheinheimera perlucida DSM 18276
Subsystem of EMBL GEMs Rheinheimera perlucida DSM 18276, a genome-scale metabolic model of Rheinheimera perlucida DSM 18276. It holds 3 reactions and 3 genes.
The model file names no subsystems; reactions are grouped by the subsystem or pathway that their identifiers have in BiGG, VMH, KEGG or MetaCyc, so a group may be only a fragment of its pathway.

- L-Alanine + H2O + NAD+ => H+ + NADH + Ammonium + Pyruvate in the cytosol. L-alanine dehydrogenase (EC 1.4.1.1), encoded by WP_019674400.1.
- N2-Acetyl-L-ornithine + L-Glutamate <=> N-Acetyl-L-glutamate + Ornithine in the cytosol. Ornithine transacetylase (EC 2.3.1.35), encoded by WP_019676516.1.
- L-Homoserine + O-Phospho-L-serine => O-Phospho-L-homoserine + L-Serine in the cytosol. Phosphoserine:homoserine phosphotransferase, encoded by WP_019676860.1.

Genes: WP_019674400.1, WP_019676516.1, WP_019676860.1